One subsystem of 293424.7 (emmamglass/bacterialvaginosis_interactions), a genome-scale metabolic model of uncultured Gardnerella sp.: 10 reactions and 7 genes.
The model file names no subsystems; reactions are grouped by the subsystem or pathway that their identifiers have in BiGG, VMH, KEGG or MetaCyc, so a group may be only a fragment of its pathway.
The model names genes by KEGG entries, such as gva:HMPREF0424_0240. These are probably homologs, not this organism's own genes.

1. UDP-N-acetylmuramate:NADP+ oxidoreductase, EC 1.1.1.158, 1.3.1.98
   UDP-MurNAc + NADP ⇌ UDP-N-acetylglucosamine enolpyruvate + NADPH + H+  (cytosol)
   Genes: gva:HMPREF0424_0240

2. UDP-N-acetylmuramate:NADP+ oxidoreductase, EC 1.1.1.158, 1.3.1.98
   UDP-MurNAc + NAD ⇌ NADH + H+ + UDP-N-acetylglucosamine enolpyruvate  (cytosol)
   Genes: gva:HMPREF0424_0240

3. chitobiose N-acetylglucosaminohydrolase, EC 3.2.1.52
   Chitobiose + H2O ⇌ 2 N-Acetyl-beta-D-glucosamine  (cytosol)
   Genes: rim:ROI_35740

4. Phosphoenolpyruvate:Udp-N-Acetyl-D-Glucosamine 1-Carboxyvinyl-Transferase, EC 2.5.1.7
   UDP-N-acetylglucosamine + Phosphoenolpyruvate → UDP-N-acetylglucosamine enolpyruvate + Phosphate  (cytosol)
   Genes: gva:HMPREF0424_0206

5. Udp-4-Deoxy-4-Formamido-L-Arabinose:Undecaprenyl-Phosphate 4-Deoxy-4-Formamido-L-Arabinosyltransferase, EC 2.4.2.-, 2.7.8.30
   UDP-L-Ara4FN + H+ + Undecaprenylphosphate ⇌ Undecaprenyl phosphate alpha-L-Ara4FN + UDP  (cytosol)
   Genes: dao:Desac_2864

6. ATP:N-acetyl-D-glucosamine 6-phosphotransferase, EC 2.7.1.59
   N-Acetyl-D-glucosamine + ATP ⇌ N-Acetyl-D-glucosamine 6-phosphate + ADP + H+  (cytosol)

7. N-Acetyl-D-glucosamine-6-phosphate amidohydrolase, EC 3.5.1.25
   N-Acetyl-D-glucosamine 6-phosphate + H2O ⇌ Acetate + D-Glucosamine phosphate  (cytosol)
   Genes: gvg:HMPREF0421_20182

8. Phosphoglucosamine Mutase, EC 5.4.2.10
   D-Glucosamine phosphate ⇌ D-Glucosamine1-phosphate  (cytosol)
   Genes: gva:HMPREF0424_1148

9. D-Glucosamine-6-Phosphate Aminohydrolase (Ketol Isomerizing), EC 3.5.99.6
   H2O + D-Glucosamine phosphate ⇌ NH3 + 6-O-phosphonato-beta-D-fructofuranose  (cytosol)
   Genes: gvh:HMPREF9231_0060

10. N-Acetyl-D-glucosamine 1-phosphate 1,6-phosphomutase, EC 5.4.2.3
   N-Acetyl-D-glucosamine 6-phosphate ⇌ N-Acetyl-D-glucosamine1-phosphate  (cytosol)

Genes: gva:HMPREF0424_1148, gva:HMPREF0424_0240, rim:ROI_35740, gvg:HMPREF0421_20182, gva:HMPREF0424_0206, dao:Desac_2864, gvh:HMPREF9231_0060

Subsystem: Amino sugar and nucleotide sugar metabolism